Ribosome 50S subunit in Quatrionicoccus australiensis D9

Genome GCF_020510525.1 (Betaproteobacteria); 31 of 33 orthologous groups present.

- RplA, Ribosomal protein L1 (COG0081): KI612_RS01565 (WP_226442092.1, 231 aa)
- RplB, Ribosomal protein L2 (COG0090): KI612_RS01630 (WP_226442102.1, 275 aa)
- RplC, Ribosomal protein L3 (COG0087): KI612_RS01615 (WP_226442099.1, 212 aa)
- RplD, Ribosomal protein L4 (COG0088): KI612_RS01620 (WP_226442100.1, 207 aa)
- RplE, Ribosomal protein L5 (COG0094): KI612_RS01675 (WP_226442106.1, 179 aa)
- RplF, Ribosomal protein L6P/L9E (COG0097): KI612_RS01690 (WP_226442109.1, 176 aa)
- RplI, Ribosomal protein L9 (COG0359): KI612_RS14355 (WP_226440752.1, 148 aa)
- RplJ, Ribosomal protein L10 (COG0244): KI612_RS01570 (WP_226442093.1, 165 aa)
- RplK, Ribosomal protein L11 (COG0080): KI612_RS01560 (WP_226442091.1, 143 aa)
- RplL, Ribosomal protein L7/L12 (COG0222): KI612_RS01575 (WP_226442094.1, 123 aa)
- RplN, Ribosomal protein L14 (COG0093): KI612_RS01665 (WP_028994194.1, 122 aa)
- RplO, Ribosomal protein L15 (COG0200): KI612_RS01710 (WP_226442112.1, 144 aa)
- RplP, Ribosomal protein L16/L10AE (COG0197): KI612_RS01650 (WP_150429715.1, 137 aa)
- RplQ, Ribosomal protein L17 (COG0203): KI612_RS01750 (WP_226442117.1, 132 aa)
- RplR, Ribosomal protein L18 (COG0256): KI612_RS01695 (WP_226442110.1, 118 aa)
- RplS, Ribosomal protein L19 (COG0335): KI612_RS06275 (WP_226442962.1, 126 aa)
- RplT, Ribosomal protein L20 (COG0292): KI612_RS10800 (WP_226440096.1, 119 aa)
- RplU, Ribosomal protein L21 (COG0261): KI612_RS16765 (WP_066882854.1, 103 aa)
- RplV, Ribosomal protein L22 (COG0091): KI612_RS01640 (WP_168657806.1, 109 aa)
- RplW, Ribosomal protein L23 (COG0089): KI612_RS01625 (WP_226442101.1, 100 aa)
- RplX, Ribosomal protein L24 (COG0198): KI612_RS01670 (WP_226442105.1, 105 aa)
- RplY, Ribosomal protein L25 (general stress protein Ctc) (COG1825): KI612_RS02740 (WP_226442307.1, 200 aa)
- RpmA, Ribosomal protein L27 (COG0211): KI612_RS16770 (WP_153149269.1, 87 aa)
- RpmB, Ribosomal protein L28 (COG0227): KI612_RS05960 (WP_226442900.1, 77 aa)
- RpmC, Ribosomal protein L29 (COG0255): KI612_RS01655 (WP_027456670.1, 64 aa)
- RpmD, Ribosomal protein L30/L7E (COG1841): KI612_RS01705 (WP_226418153.1, 60 aa)
- RpmE, Ribosomal protein L31 (COG0254): KI612_RS06575 (WP_226443020.1, 73 aa)
- RpmF, Ribosomal protein L32 (COG0333): KI612_RS09205 (WP_226443759.1, 59 aa)
- RpmG, Ribosomal protein L33 (COG0267): KI612_RS05955 (WP_226416658.1, 55 aa)
- RpmI, Ribosomal protein L35 (COG0291): KI612_RS10805 (WP_226440097.1, 65 aa)
- RpmJ, Ribosomal protein L36 (COG0257): KI612_RS01725 (WP_028994206.1, 37 aa)
Not found in this genome: RplM (COG0102), RpmH (COG0230)
